CMP-3-deoxy-D-manno-octulosonate biosynthesis in Flavobacterium rakeshii

Class: Nucleotide-sugar biosynthesis. Proteins placed by automatic annotation (unreviewed entries).

Sub-pathway: CMP-3-deoxy-D-manno-octulosonate from 3-deoxy-D-manno-octulosonate and CTP
Step 1 of 1: 3-deoxy-manno-octulosonate cytidylyltransferase (EC 2.7.7.38). Genes: kdsB (GN157_11575, A0A6N8HF61)
  3-deoxy-alpha-D-manno-oct-2-ulosonate + CTP = CMP-3-deoxy-beta-D-manno-octulosonate + diphosphate [RHEA:23448]
